Organism: Szabonella alba. Proteins placed by automatic annotation (unreviewed entries).

Sub-pathway: XMP from xanthine
Step 1 of 1: xanthine phosphoribosyltransferase (EC 2.4.2.22); hypoxanthine phosphoribosyltransferase (EC 2.4.2.8). Genes: gpt (JL811_08760, A0A8K0XZZ0)
  XMP + diphosphate = xanthine + 5-phospho-alpha-D-ribose 1-diphosphate [RHEA:10800]
  IMP + diphosphate = hypoxanthine + 5-phospho-alpha-D-ribose 1-diphosphate [RHEA:17973]
  GMP + diphosphate = guanine + 5-phospho-alpha-D-ribose 1-diphosphate [RHEA:25424]

Pathway: XMP biosynthesis via salvage pathway (purine metabolism) in Szabonella alba.
